KBase model GCF_001488575.1: One carbon pool by folate
Organism: Halobacterium hubeiense
5 reactions and 2 genes.
The model file names no subsystems; reactions are grouped by the subsystem or pathway that their identifiers have in BiGG, VMH, KEGG or MetaCyc, so a group may be only a fragment of its pathway.

1. 5,10-methylenetetrahydrofolate:NADP+ oxidoreductase, EC 1.5.1.5
   NADP + 5-10-Methylenetetrahydrofolate <=> NADPH + 5-10-Methenyltetrahydrofolate  (cytosol)
   Genes: HHUB_RS07930

2. 5,10-Methenyltetrahydrofolate 5-hydrolase(decyclizing), EC 3.5.4.9
   H2O + 5-10-Methenyltetrahydrofolate <=> H+ + 10-Formyltetrahydrofolate  (cytosol)
   Genes: HHUB_RS07930

3. 5,6,7,8-Tetrahydrofolate:NADP+ oxidoreductase, EC 1.5.1.3
   NADP + Tetrahydrofolate <=> NADPH + H+ + Dihydrofolate  (cytosol)
   Genes: folP [HHUB_RS06450]

4. Dihydrofolate:NADP+ oxidoreductase, EC 1.5.1.3
   NADP + Dihydrofolate <=> NADPH + H+ + Folate  (cytosol)
   Genes: folP [HHUB_RS06450]

5. 5-methyltetrahydrofolate:NAD+ oxidoreductase, EC 1.5.1.20
   NADH + H+ + 5-10-Methylenetetrahydrofolate => NAD + 5-Methyltetrahydrofolate  (cytosol)